Reactions with no subsystem in Zygosaccharomyces rouxii (part 5 of 17)
Subsystem of ecModel_batch (Yeast-Species-GEMs, ec_Zygosaccharomyces_rouxii_GEM), a genome-scale metabolic model of Zygosaccharomyces rouxii. It holds 3297 reactions and 568 genes.

reaction | equation | compartment | EC | gene rule | PMID
r_3425: inositolphosphotransferase (PI (1-16:1, 2-18:1) MIPC-D (C26)) | mannosylinositol phosphorylceramide D (C26) [Golgi] + 1-phosphatidyl-1D-myo-inositol (1-16:1, 2-18:1) [Golgi membrane] => inositol phosphomannosylinositol phosphoceramide D (C26) [Golgi] + diglyceride (1-16:1, 2-18:1) [Golgi membrane] | several | 2.-.-.- | C5E0Q3_ZYGRC | -
r_3426: inositolphosphotransferase (PI (1-18:0, 2-18:1) MIPC-D (C26)) | mannosylinositol phosphorylceramide D (C26) [Golgi] + 1-phosphatidyl-1D-myo-inositol (1-18:0, 2-18:1) [Golgi membrane] => inositol phosphomannosylinositol phosphoceramide D (C26) [Golgi] + diglyceride (1-18:0, 2-18:1) [Golgi membrane] | several | 2.-.-.- | C5E0Q3_ZYGRC | -
r_3427: inositolphosphotransferase (PI (1-18:1, 2-18:1) MIPC-D (C26)) | mannosylinositol phosphorylceramide D (C26) [Golgi] + 1-phosphatidyl-1D-myo-inositol (1-18:1, 2-18:1) [Golgi membrane] => inositol phosphomannosylinositol phosphoceramide D (C26) [Golgi] + diglyceride (1-18:1, 2-18:1) [Golgi membrane] | several | 2.-.-.- | C5E0Q3_ZYGRC | -
r_1518: mannosylinositol phosphorylceramide D (C26) [Golgi] SLIME rxn | mannosylinositol phosphorylceramide D (C26) [Golgi] => 1.13246 mannosylinositol phosphorylceramide backbone [Golgi] + 0.284483 C18:0 chain [cytoplasm] + 0.396698 C26:0 chain [cytoplasm] | several | - | - | -
r_1946: MIPC transport | mannosylinositol phosphorylceramide D (C26) [Golgi] => mannosylinositol phosphorylceramide D (C26) [endoplasmic reticulum] | several | - | - | -
r_1946_REV: MIPC transport (reversible) | mannosylinositol phosphorylceramide D (C26) [endoplasmic reticulum] => mannosylinositol phosphorylceramide D (C26) [Golgi] | several | - | - | -
r_1803_REV: GDP-alpha-D-mannose transport (reversible) | GDP-alpha-D-mannose [Golgi] => GDP-alpha-D-mannose [cytoplasm] | several | - | ZYRO0E08888g | -
r_1803: GDP-alpha-D-mannose transport | GDP-alpha-D-mannose [cytoplasm] => GDP-alpha-D-mannose [Golgi] | several | - | ZYRO0E08888g | -
r_4451_REV: GMP transport via proton symport (reversible) | GMP [cytoplasm] + H+ [cytoplasm] => H+ [extracellular] + GMP [extracellular] | several | - | - | -
r_4451: GMP transport via proton symport | H+ [extracellular] + GMP [extracellular] => GMP [cytoplasm] + H+ [cytoplasm] | several | - | - | -
r_1037: thioredoxin | hydrogen peroxide + TRX1 => 2 H2O + TRX1 disulphide | nucleus | 1.11.1.15 | ZYRO0F01650g and C5DT39_ZYGRC | -
r_2113: spontaneous kynurenic acid to quinaldic acid | kynurenic acid => quinaldic acid | cytoplasm | - | - | -
r_2114: spontaneous 2-amino-3-carboxymuconate-6-semialdehyde to quinolinate | 2-amino-3-carboxymuconate-6-semialdehyde => H2O + quinolinate | cytoplasm | - | - | -
r_2036: quinolinate transport | quinolinate [cytoplasm] => quinolinate [mitochondrion] | several | - | - | -
r_2036_REV: quinolinate transport (reversible) | quinolinate [mitochondrion] => quinolinate [cytoplasm] | several | - | - | -
r_2248: 2-enoyl-CoA hydratase (3-hydroxydecanoyl-CoA) | H2O + trans-dec-2-enoyl-CoA => (R)-3-hydroxydecanoyl-CoA | peroxisome | 1.1.1.n12, 4.2.1.119 | C5DQN5_ZYGRC | -
r_2266: 3-hydroxyacyl-CoA dehydrogenase (3-oxodecanoyl-CoA) | (R)-3-hydroxydecanoyl-CoA + NAD => 3-oxodecanoyl-CoA + H+ + NADH | peroxisome | 1.1.1.n12, 4.2.1.119 | C5DQN5_ZYGRC | -
r_2249: 2-enoyl-CoA hydratase (3-hydroxydodecanoyl-CoA) | H2O + trans-dodec-2-enoyl-CoA => (R)-3-hydroxylauroyl-CoA | peroxisome | 1.1.1.n12, 4.2.1.119 | C5DQN5_ZYGRC | -
r_2267: 3-hydroxyacyl-CoA dehydrogenase (3-oxododecanoyl-CoA) | (R)-3-hydroxylauroyl-CoA + NAD => 3-oxolauroyl-CoA + H+ + NADH | peroxisome | 1.1.1.n12, 4.2.1.119 | C5DQN5_ZYGRC | -
r_2250: 2-enoyl-CoA hydratase (3-hydroxytetradecanoyl-CoA) | H2O + trans-tetradec-2-enoyl-CoA => (S)-3-hydroxytetradecanoyl-CoA | peroxisome | 1.1.1.n12, 4.2.1.119 | C5DQN5_ZYGRC | -
r_0057: 3-hydroxyacyl-CoA dehydrogenase (3-oxotetradecanoyl-CoA) | (S)-3-hydroxytetradecanoyl-CoA + NAD => 3-oxotetradecanoyl-CoA + H+ + NADH | peroxisome | 1.1.1.n12, 4.2.1.119 | C5DQN5_ZYGRC | -
r_2251: 2-enoyl-CoA hydratase (3-hydroxyhexadecanoyl-CoA) | H2O + hexadec-2-enoyl-CoA => (S)-3-hydroxypalmitoyl-CoA | peroxisome | 1.1.1.n12, 4.2.1.119 | C5DQN5_ZYGRC | -
r_2268: 3-hydroxyacyl-CoA dehydrogenase (3-oxohexadecanoyl-CoA) | (S)-3-hydroxypalmitoyl-CoA + NAD => 3-oxopalmitoyl-CoA + H+ + NADH | peroxisome | 1.1.1.n12, 4.2.1.119 | C5DQN5_ZYGRC | -
r_2252: 2-enoyl-CoA hydratase (3-hydroxyoctadecanoyl-CoA) | H2O + trans-octadec-2-enoyl-CoA => 3-hydroxyoctadecanoyl-CoA | peroxisome | 1.1.1.n12, 4.2.1.119 | C5DQN5_ZYGRC | -
r_2269: 3-hydroxyacyl-CoA dehydrogenase (3-oxooctadecanoyl-CoA) | 3-hydroxyoctadecanoyl-CoA + NAD => 3-oxooctadecanoyl-CoA + H+ + NADH | peroxisome | 1.1.1.n12, 4.2.1.119 | C5DQN5_ZYGRC | -
r_2253: 2-enoyl-CoA hydratase (3-hydroxyhexacosanoyl-CoA) | H2O + trans-hexacos-2-enoyl-CoA => (S)-3-hydroxyhexacosanoyl-CoA | peroxisome | 1.1.1.n12, 4.2.1.119 | C5DQN5_ZYGRC | -
r_2270: 3-hydroxyacyl-CoA dehydrogenase (3-oxohexacosanoyl-CoA) | (S)-3-hydroxyhexacosanoyl-CoA + NAD => 3-oxohexacosanoyl-CoA + H+ + NADH | peroxisome | 1.1.1.n12, 4.2.1.119 | C5DQN5_ZYGRC | -
r_2254: 2-enoyl-CoA hydratase (3-hydroxybutanoyl-CoA) | H2O + but-2-enoyl-CoA => (R)-3-hydroxybutanoyl-CoA | peroxisome | 1.1.1.n12, 4.2.1.119 | C5DQN5_ZYGRC | -
r_2271: 3-hydroxyacyl-CoA dehydrogenase (3-oxobutanoyl-CoA) | NAD + (R)-3-hydroxybutanoyl-CoA => H+ + NADH + acetoacetyl-CoA | peroxisome | 1.1.1.n12, 4.2.1.119 | C5DQN5_ZYGRC | -
r_2255: 2-enoyl-CoA hydratase (3-hydroxyhexanoyl-CoA) | H2O + trans-hex-2-enoyl-CoA => (R)-3-hydroxyhexanoyl-CoA | peroxisome | 1.1.1.n12, 4.2.1.119 | C5DQN5_ZYGRC | -
r_2272: 3-hydroxyacyl-CoA dehydrogenase (3-oxohexanoyl-CoA) | NAD + (R)-3-hydroxyhexanoyl-CoA => H+ + NADH + 3-oxohexanoyl-CoA | peroxisome | 1.1.1.n12, 4.2.1.119 | C5DQN5_ZYGRC | -
r_2256: 2-enoyl-CoA hydratase (3-hydroxyoctanoyl-CoA) | H2O + trans-oct-2-enoyl-CoA => (R)-3-hydroxyoctanoyl-CoA | peroxisome | 1.1.1.n12, 4.2.1.119 | C5DQN5_ZYGRC | -
r_2273: 3-hydroxyacyl-CoA dehydrogenase (3-oxooctanoyl-CoA) | NAD + (R)-3-hydroxyoctanoyl-CoA => H+ + NADH + 3-oxooctanoyl-CoA | peroxisome | 1.1.1.n12, 4.2.1.119 | C5DQN5_ZYGRC | -
r_2257: 2-enoyl-CoA hydratase (3-hydroxyicosanoyl-CoA) | H2O + trans-icos-2-enoyl-CoA => (R)-3-hydroxyicosanoyl-CoA | peroxisome | 1.1.1.n12, 4.2.1.119 | C5DQN5_ZYGRC | -
r_2274: 3-hydroxyacyl-CoA dehydrogenase (3-oxoicosanoyl-CoA) | NAD + (R)-3-hydroxyicosanoyl-CoA => H+ + NADH + 3-oxoicosanoyl-CoA | peroxisome | 1.1.1.n12, 4.2.1.119 | C5DQN5_ZYGRC | -
r_2258: 2-enoyl-CoA hydratase (3-hydroxydocosanoyl-CoA) | H2O + trans-docos-2-enoyl-CoA => (R)-3-hydroxydocosanoyl-CoA | peroxisome | 1.1.1.n12, 4.2.1.119 | C5DQN5_ZYGRC | -
r_2275: 3-hydroxyacyl-CoA dehydrogenase (3-oxodocosanoyl-CoA) | NAD + (R)-3-hydroxydocosanoyl-CoA => H+ + NADH + 3-oxodocosanoyl-CoA | peroxisome | 1.1.1.n12, 4.2.1.119 | C5DQN5_ZYGRC | -
r_2259: 2-enoyl-CoA hydratase (3-hydroxytetracosanoyl-CoA) | H2O + trans-tetracos-2-enoyl-CoA => (R)-3-hydroxytetracosanoyl-CoA | peroxisome | 1.1.1.n12, 4.2.1.119 | C5DQN5_ZYGRC | -
r_2276: 3-hydroxyacyl-CoA dehydrogenase (3-oxotetracosanoyl-CoA) | NAD + (R)-3-hydroxytetracosanoyl-CoA => H+ + NADH + 3-oxotetracosanoyl-CoA | peroxisome | 1.1.1.n12, 4.2.1.119 | C5DQN5_ZYGRC | -
r_2260: 2-enoyl-CoA hydratase (3-hydroxy-cis-hexadec-9-enoyl-CoA) | H2O + trans-2,cis-9-hexadecadienoyl-CoA => (R)-3-hydroxy-cis-hexadec-9-enoyl-CoA | peroxisome | 1.1.1.n12, 4.2.1.119 | C5DQN5_ZYGRC | -
r_2277: 3-hydroxyacyl-CoA dehydrogenase (3-oxo-cis-hexadec-9-enoyl-CoA) | NAD + (R)-3-hydroxy-cis-hexadec-9-enoyl-CoA => H+ + NADH + 3-oxo-cis-hexadec-9-enoyl-CoA | peroxisome | 1.1.1.n12, 4.2.1.119 | C5DQN5_ZYGRC | -
r_2261: 2-enoyl-CoA hydratase (3-hydroxy-cis-tetradec-7-enoyl-CoA) | H2O + trans-2,cis-7-tetradecadienoyl-CoA => (R)-3-hydroxy-cis-tetradec-7-enoyl-CoA | peroxisome | 1.1.1.n12, 4.2.1.119 | C5DQN5_ZYGRC | -
r_2278: 3-hydroxyacyl-CoA dehydrogenase (3-oxo-cis-tetradec-7-enoyl-CoA) | NAD + (R)-3-hydroxy-cis-tetradec-7-enoyl-CoA => H+ + NADH + 3-oxo-cis-tetradec-7-enoyl-CoA | peroxisome | 1.1.1.n12, 4.2.1.119 | C5DQN5_ZYGRC | -
r_2262: 2-enoyl-CoA hydratase (3-hydroxy-cis-dodec-5-enoyl-CoA) | H2O + trans-2,cis-5-dodecadienoyl-CoA => (R)-3-hydroxy-cis-dodec-5-enoyl-CoA | peroxisome | 1.1.1.n12, 4.2.1.119 | C5DQN5_ZYGRC | -
r_2279: 3-hydroxyacyl-CoA dehydrogenase (3-oxo-cis-dodec-5-enoyl-CoA) | NAD + (R)-3-hydroxy-cis-dodec-5-enoyl-CoA => H+ + NADH + 3-oxo-cis-dodec-5-enoyl-CoA | peroxisome | 1.1.1.n12, 4.2.1.119 | C5DQN5_ZYGRC | -
r_2263: 2-enoyl-CoA hydratase (3-hydroxy-cis-octadec-9-enoyl-CoA) | H2O + trans-2,cis-9-octadecadienoyl-CoA => (R)-3-hydroxy-cis-octadec-9-enoyl-CoA | peroxisome | 1.1.1.n12, 4.2.1.119 | C5DQN5_ZYGRC | -
r_2280: 3-hydroxyacyl-CoA dehydrogenase (3-oxo-cis-octadec-9-enoyl-CoA) | NAD + (R)-3-hydroxy-cis-octadec-9-enoyl-CoA => H+ + NADH + 3-oxo-cis-octadec-9-enoyl-CoA | peroxisome | 1.1.1.n12, 4.2.1.119 | C5DQN5_ZYGRC | -
r_2264: 2-enoyl-CoA hydratase (3-hydroxy-cis-hexadec-7-enoyl-CoA) | H2O + trans-2,cis-7-hexadecadienoyl-CoA => (R)-3-hydroxy-cis-hexadec-7-enoyl-CoA | peroxisome | 1.1.1.n12, 4.2.1.119 | C5DQN5_ZYGRC | -
r_2281: 3-hydroxyacyl-CoA dehydrogenase (3-oxo-cis-hexadec-7-enoyl-CoA) | NAD + (R)-3-hydroxy-cis-hexadec-7-enoyl-CoA => H+ + NADH + 3-oxo-cis-hexadec-7-enoyl-CoA | peroxisome | 1.1.1.n12, 4.2.1.119 | C5DQN5_ZYGRC | -
r_2265: 2-enoyl-CoA hydratase (3-hydroxy-cis-tetradec-5-enoyl-CoA) | H2O + trans-2,cis-5-tetradecadienoyl-CoA => (R)-3-hydroxy-cis-tetradec-5-enoyl-CoA | peroxisome | 1.1.1.n12, 4.2.1.119 | C5DQN5_ZYGRC | -
r_2282: 3-hydroxyacyl-CoA dehydrogenase (3-oxo-cis-tetradec-5-enoyl-CoA) | NAD + (R)-3-hydroxy-cis-tetradec-5-enoyl-CoA => H+ + NADH + 3-oxo-cis-tetradec-5-enoyl-CoA | peroxisome | 1.1.1.n12, 4.2.1.119 | C5DQN5_ZYGRC | -
r_2301: delta(3,5)-delta(2,4)-dienoyl-CoA isomerase (trans-3,cis-5-dodecadienoyl-CoA) | trans-3,cis-5-dodecadienoyl-CoA => trans-2,trans-4-dodecadienoyl-CoA | peroxisome | 5.3.3.- | C5DWF9_ZYGRC or C5DWF6_ZYGRC | -
r_2302: delta(3,5)-delta(2,4)-dienoyl-CoA isomerase (trans-3,cis-5-tetradecadienoyl-CoA) | trans-3,cis-5-tetradecadienoyl-CoA => trans-2,trans-4-tetradecadienoyl-CoA | peroxisome | 5.3.3.- | C5DWF9_ZYGRC or C5DWF6_ZYGRC | -
r_3248: lysoPA phosphatase (16:0), Golgi membrane | H2O + 1-acyl-sn-glycerol 3-phosphate (16:0) => phosphate + 1-monoglyceride (16:0) | Golgi membrane | 3.1.3.-, 3.1.3.4 | C5DZ09_ZYGRC | -
r_3249: lysoPA phosphatase (16:1), Golgi membrane | H2O + 1-acyl-sn-glycerol 3-phosphate (16:1) => phosphate + 1-monoglyceride (16:1) | Golgi membrane | 3.1.3.-, 3.1.3.4 | C5DZ09_ZYGRC | -
r_3250: lysoPA phosphatase (18:0), Golgi membrane | H2O + 1-acyl-sn-glycerol 3-phosphate (18:0) => phosphate + 1-monoglyceride (18:0) | Golgi membrane | 3.1.3.-, 3.1.3.4 | C5DZ09_ZYGRC | -
r_3251: lysoPA phosphatase (18:1), Golgi membrane | H2O + 1-acyl-sn-glycerol 3-phosphate (18:1) => phosphate + 1-monoglyceride (18:1) | Golgi membrane | 3.1.3.-, 3.1.3.4 | C5DZ09_ZYGRC | -
r_4042: raffinose invertase | raffinose => D-fructose + melibiose | extracellular | 5.3.1.16 | C5DS29_ZYGRC | -
r_4420_REV: alpha-glucosidase (reversible) | D-fructose + D-glucose => H2O + turanose | extracellular | 3.2.1.20 | - | -
r_4420: alpha-glucosidase | H2O + turanose => D-fructose + D-glucose | extracellular | 3.2.1.20 | - | -
r_1028: taurcholate via ABC system | ATP [cytoplasm] + H2O [cytoplasm] + taurocholic acid [cytoplasm] => ADP [cytoplasm] + H+ [cytoplasm] + phosphate [cytoplasm] + taurocholic acid [vacuole] | several | - | C5DZV9_ZYGRC or Zygosaccharomyces_rouxii@Seq_2191 or C5DVF0_ZYGRC or C5E1M4_ZYGRC | -
r_1098: 2-methylbutyl transport | 2-methylbutyl acetate [cytoplasm] => 2-methylbutyl acetate [extracellular] | several | - | - | -
r_1101: 4-aminobutyrate transport | gamma-aminobutyrate [extracellular] + H+ [extracellular] => gamma-aminobutyrate [cytoplasm] + H+ [cytoplasm] | several | - | ZYRO0G01474g or ZYRO0B15048g or C5DUP3_ZYGRC | -
r_1102: 5-aminolevulinate transport | 5-aminolevulinate [extracellular] + H+ [extracellular] => 5-aminolevulinate [cytoplasm] + H+ [cytoplasm] | several | - | ZYRO0G01474g or ZYRO0B15048g | -
r_1622: 5-aminolevulinate transport | 5-aminolevulinate [cytoplasm] => 5-aminolevulinate [mitochondrion] | several | - | - | -
r_1622_REV: 5-aminolevulinate transport (reversible) | 5-aminolevulinate [mitochondrion] => 5-aminolevulinate [cytoplasm] | several | - | - | -
r_1107: acetic ester transport | ethyl acetate [cytoplasm] => ethyl acetate [extracellular] | several | - | - | -
r_1108: adenine transport | adenine [extracellular] + H+ [extracellular] => adenine [cytoplasm] + H+ [cytoplasm] | several | - | C5DWR0_ZYGRC or ZYRO0C08140g | -
r_1640: adenine transport | adenine [cytoplasm] => adenine [mitochondrion] | several | - | - | -
r_1640_REV: adenine transport (reversible) | adenine [mitochondrion] => adenine [cytoplasm] | several | - | - | -
r_1110: ADP/ATP transporter | ADP [cytoplasm] + ATP [mitochondrion] => ADP [mitochondrion] + ATP [cytoplasm] | several | - | C5E0I7_ZYGRC or C5E3Z2_ZYGRC | -
r_1111: ADP/ATP transporter | ADP [peroxisome] + ATP [cytoplasm] + H+ [peroxisome] => ADP [cytoplasm] + ATP [peroxisome] + H+ [cytoplasm] | several | - | C5DT89_ZYGRC | -
r_1113: allantoate uniport | allantoate [extracellular] => allantoate [cytoplasm] | several | - | C5DS30_ZYGRC | -
r_1114: allantoin uniport | allantoin [extracellular] => allantoin [cytoplasm] | several | - | C5DPK5_ZYGRC or C5E141_ZYGRC | -
r_1115: ammonia transport | ammonium [extracellular] => ammonium [cytoplasm] | several | - | C5DQR7_ZYGRC or C5DQZ9_ZYGRC or C5DZK9_ZYGRC | -
r_1116: AMP/ATP transporter | AMP [peroxisome] + ATP [cytoplasm] + H+ [peroxisome] => AMP [cytoplasm] + ATP [peroxisome] + H+ [cytoplasm] | several | - | C5DT89_ZYGRC | -
r_1119: biotin uptake | biotin [extracellular] + H+ [extracellular] => biotin [cytoplasm] + H+ [cytoplasm] | several | - | C5DRD6_ZYGRC or C5E4R7_ZYGRC | -
r_1129: coenzyme A transport | coenzyme A [cytoplasm] => coenzyme A [mitochondrion] | several | - | C5DQN9_ZYGRC | -
r_1133: cytosine transport | cytosine [extracellular] + H+ [extracellular] => cytosine [cytoplasm] + H+ [cytoplasm] | several | - | C5DWR0_ZYGRC or ZYRO0C08140g | -
r_1167: glutathione transport | glutathione [extracellular] => glutathione [cytoplasm] | several | - | C5DWW5_ZYGRC | -
r_0964: reduced glutathione via ABC system | ATP [cytoplasm] + glutathione [cytoplasm] + H2O [cytoplasm] => ADP [cytoplasm] + glutathione [vacuole] + H+ [cytoplasm] + phosphate [cytoplasm] | several | - | C5DZV9_ZYGRC or Zygosaccharomyces_rouxii@Seq_2191 or C5DVF0_ZYGRC or C5E1M4_ZYGRC | -
r_1168_REV: glutathione transport (reversible) | glutathione [vacuole] => glutathione [cytoplasm] | several | - | C5DZV9_ZYGRC or Zygosaccharomyces_rouxii@Seq_2191 or C5DVF0_ZYGRC or C5E1M4_ZYGRC | -
r_1168: glutathione transport | glutathione [cytoplasm] => glutathione [vacuole] | several | - | C5DZV9_ZYGRC or Zygosaccharomyces_rouxii@Seq_2191 or C5DVF0_ZYGRC or C5E1M4_ZYGRC | -
r_4171: (5-glutamyl)-peptide:amino-acid 5-glutamyltransferase | glutathione + H2O => L-cysteinylglycine + L-glutamate | cytoplasm | 3.4.-.- | C5E1H4_ZYGRC and C5DTN5_ZYGRC | -
r_4208: glutathione:dehydroascorbate oxidoreductase | 2 glutathione + dehydroascorbate => glutathione disulfide + ascorbate | cytoplasm | 2.5.1.18, 1.8.5.1 | C5DRN6_ZYGRC | -
r_4208_REV: glutathione:dehydroascorbate oxidoreductase (reversible) | glutathione disulfide + ascorbate => 2 glutathione + dehydroascorbate | cytoplasm | 2.5.1.18, 1.8.5.1 | C5DRN6_ZYGRC | -
r_4618: glutathione transport | glutathione [cytoplasm] => glutathione [endoplasmic reticulum] | several | - | - | -
r_4199: Glutathione S-transferase 1 (EC 2.5.1.18) (GST-I) | RX + glutathione => HX + R-S-glutathione | endoplasmic reticulum | 2.5.1.18 | ZYRO0D00418g | -
r_4199_REV: Glutathione S-transferase 1 (EC 2.5.1.18) (GST-I) (reversible) | HX + R-S-glutathione => RX + glutathione | endoplasmic reticulum | 2.5.1.18 | ZYRO0D00418g | -
r_4618_REV: glutathione transport (reversible) | glutathione [endoplasmic reticulum] => glutathione [cytoplasm] | several | - | - | -
arm_r_4200: Glutathione S-transferase 1 (EC 2.5.1.18) (GST-I) (arm) | glutathione + RX => pmet_r_4200 | cytoplasm | - | C5DYG4_ZYGRC or C5DRN6_ZYGRC | -
r_4200No1: Glutathione S-transferase 1 (EC 2.5.1.18) (GST-I) (No1) | 3.6075e-05 prot_C5DYG4 + pmet_r_4200 => HX + R-S-glutathione | cytoplasm | - | C5DYG4_ZYGRC | -
arm_r_4200_REV: Glutathione S-transferase 1 (EC 2.5.1.18) (GST-I) (reversible) (arm) | HX + R-S-glutathione => pmet_r_4200_REV | cytoplasm | - | C5DYG4_ZYGRC or C5DRN6_ZYGRC | -
r_4200_REVNo1: Glutathione S-transferase 1 (EC 2.5.1.18) (GST-I) (reversible) (No1) | 3.6075e-05 prot_C5DYG4 + pmet_r_4200_REV => glutathione + RX | cytoplasm | - | C5DYG4_ZYGRC | -
r_4200_REVNo2: Glutathione S-transferase 1 (EC 2.5.1.18) (GST-I) (reversible) (No2) | 3.6075e-05 prot_C5DRN6 + pmet_r_4200_REV => glutathione + RX | cytoplasm | - | C5DRN6_ZYGRC | -
r_4200No2: Glutathione S-transferase 1 (EC 2.5.1.18) (GST-I) (No2) | pmet_r_4200 + 3.6075e-05 prot_C5DRN6 => HX + R-S-glutathione | cytoplasm | - | C5DRN6_ZYGRC | -
r_1175: GTP/GDP translocase | GDP [mitochondrion] + GTP [cytoplasm] + H+ [cytoplasm] => GDP [cytoplasm] + GTP [mitochondrion] + H+ [mitochondrion] | several | - | C5DQA1_ZYGRC | -
r_1177: inositol transport | H+ [extracellular] + myo-inositol [extracellular] => H+ [cytoplasm] + myo-inositol [cytoplasm] | several | - | ZYRO0B06688g | -
r_3546: myo-inositol transport, cytoplasm-ER membrane | myo-inositol [cytoplasm] => myo-inositol [endoplasmic reticulum membrane] | several | - | - | -
r_3546_REV: myo-inositol transport, cytoplasm-ER membrane (reversible) | myo-inositol [endoplasmic reticulum membrane] => myo-inositol [cytoplasm] | several | - | - | -
r_4801: myo-Inositol:oxygen oxidoreductase | myo-inositol + oxygen => H+ + H2O + D-glucuronate | cytoplasm | 1.13.99.1 | ZYRO0G09658g | -
r_1178: iron (II) transport | iron(2+) [extracellular] => iron(2+) [cytoplasm] | several | - | C5DZ70_ZYGRC or C5E3Z0_ZYGRC | -
r_1180: isoamyl acetate transport | isoamyl acetate [cytoplasm] => isoamyl acetate [extracellular] | several | - | - | -
r_1181: isobutyl acetate transport | isobutyl acetate [cytoplasm] => isobutyl acetate [extracellular] | several | - | - | -
r_1193: L-cystine transport | H+ [vacuole] + L-cystine [vacuole] => H+ [cytoplasm] + L-cystine [cytoplasm] | several | - | C5DVN2_ZYGRC | -
r_1229: NAD transport | NAD [cytoplasm] => NAD [mitochondrion] | several | - | ZYRO0D09218g | -
r_1230: NAD transport | dAMP [mitochondrion] + NAD [cytoplasm] => dAMP [cytoplasm] + NAD [mitochondrion] | several | - | ZYRO0D09218g | -
r_1231: NAD transport | AMP [mitochondrion] + NAD [cytoplasm] => AMP [cytoplasm] + NAD [mitochondrion] | several | - | ZYRO0D09218g | -
r_1232: NAD transport | dGMP [mitochondrion] + NAD [cytoplasm] => dGMP [cytoplasm] + NAD [mitochondrion] | several | - | ZYRO0D09218g | -
r_1243: phenethyl acetate transport | phenethyl acetate [cytoplasm] => phenethyl acetate [extracellular] | several | - | - | -
r_1244: phosphate transport | H+ [extracellular] + phosphate [extracellular] => H+ [cytoplasm] + phosphate [cytoplasm] | several | - | C5DVS3_ZYGRC or C5DP70_ZYGRC or C5DUM3_ZYGRC | -
r_1245: phosphate transport | H+ [cytoplasm] + phosphate [cytoplasm] => H+ [mitochondrion] + phosphate [mitochondrion] | several | - | C5DWQ3_ZYGRC or C5DQI1_ZYGRC | -
r_1255: S-adenosyl-L-methionine transport | H+ [extracellular] + S-adenosyl-L-methionine [extracellular] => H+ [cytoplasm] + S-adenosyl-L-methionine [cytoplasm] | several | - | C5DZ15_ZYGRC or Zygosaccharomyces_rouxii@Seq_2389 or ZYRO0G12342g or ZYRO0D17952g or C5DV44_ZYGRC | -
r_1257: S-methylmethionine permease | H+ [extracellular] + S-methyl-L-methionine [extracellular] => H+ [cytoplasm] + S-methyl-L-methionine [cytoplasm] | several | - | C5DZ15_ZYGRC or Zygosaccharomyces_rouxii@Seq_2389 or ZYRO0G12342g or ZYRO0D17952g or C5DV44_ZYGRC | -
r_1258: sodium proton antiporter | H+ [extracellular] + sodium [cytoplasm] => H+ [cytoplasm] + sodium [extracellular] | several | - | ZYRO0D14102g or C5DYK7_ZYGRC or C5DWC6_ZYGRC | -
r_1266: sulfate uniport | sulphate [extracellular] => sulphate [cytoplasm] | several | - | C5DSM5_ZYGRC | -
r_1270: thiamine transport | H+ [extracellular] + thiamine [extracellular] => H+ [cytoplasm] + thiamine [cytoplasm] | several | - | ZYRO0F06094g or C5DT14_ZYGRC or ZYRO0C00330g | -
r_1271: UDPgalactose transport | UDP-D-galactose [cytoplasm] => UDP-D-galactose [Golgi] | several | - | C5E4R1_ZYGRC | -
r_1272: uracil transport | H+ [extracellular] + uracil [extracellular] => H+ [cytoplasm] + uracil [cytoplasm] | several | - | C5DPK5_ZYGRC or C5E141_ZYGRC | -
r_1095: yUMP synthetase | ribose-5-phosphate + uracil => H2O + pseudouridine 5'-phosphate | cytoplasm | 5.4.99.-, 5.4.99.25, 5.4.99.44, 5.4.99.45 | C5DXE3_ZYGRC or C5DSQ4_ZYGRC or C5E4L6_ZYGRC | -
r_1095_REV: yUMP synthetase (reversible) | H2O + pseudouridine 5'-phosphate => ribose-5-phosphate + uracil | cytoplasm | 5.4.99.-, 5.4.99.25, 5.4.99.44, 5.4.99.45 | C5DXE3_ZYGRC or C5DSQ4_ZYGRC or C5E4L6_ZYGRC | -
r_1274: uridine transport | H+ [extracellular] + uridine [extracellular] => H+ [cytoplasm] + uridine [cytoplasm] | several | - | C5DPK5_ZYGRC or C5E141_ZYGRC | -
r_1275: UTP transport | FMN [mitochondrion] + H+ [cytoplasm] + UMP [mitochondrion] + UTP [cytoplasm] => FMN [cytoplasm] + H+ [mitochondrion] + UMP [cytoplasm] + UTP [mitochondrion] | several | - | C5DP06_ZYGRC | -
r_1276: UTP/UMP antiport | 2 H+ [cytoplasm] + UMP [mitochondrion] + UTP [cytoplasm] => 2 H+ [mitochondrion] + UMP [cytoplasm] + UTP [mitochondrion] | several | - | C5DP06_ZYGRC | -
r_1603: 4-amino-5-hydroxymethyl-2-methylpyrimidine synthetase | 5'-phosphoribosyl-5-aminoimidazole + 2 H+ => 4-amino-5-hydroxymethyl-2-methylpyrimidine + glycolaldehyde + phosphate | cytoplasm | - | ZYRO0A11000g | -
r_1623: 5-formethyltetrahydrofolate cyclo-ligase | 5-formyltetrahydrofolic acid + ATP => 5,10-methenyl-THF + ADP + phosphate | mitochondrion | - | C5E1Q2_ZYGRC | -
r_1638: acetylcarnitine transport | O-acetylcarnitine [peroxisome] => O-acetylcarnitine [cytoplasm] | several | - | - | -
r_1120: carnithine-acetylcarnithine carrier | (R)-carnitine [mitochondrion] + O-acetylcarnitine [cytoplasm] => (R)-carnitine [cytoplasm] + O-acetylcarnitine [mitochondrion] | several | - | C5E416_ZYGRC | -
r_1673: carnitine transport | (R)-carnitine [cytoplasm] => (R)-carnitine [peroxisome] | several | - | - | -
r_1674: carnitine-acetylcarnitine carrier | (R)-carnitine [cytoplasm] + O-acetylcarnitine [peroxisome] => (R)-carnitine [peroxisome] + O-acetylcarnitine [cytoplasm] | several | - | - | -
r_1976: O-acetylcarnintine transport into mitochondria | O-acetylcarnitine [cytoplasm] => O-acetylcarnitine [mitochondrion] | several | - | C5E416_ZYGRC | -
r_1191_REV: L-carnitine transport (reversible) | (R)-carnitine [cytoplasm] => (R)-carnitine [extracellular] | several | - | C5DUJ2_ZYGRC | -
r_1191: L-carnitine transport | (R)-carnitine [extracellular] => (R)-carnitine [cytoplasm] | several | - | C5DUJ2_ZYGRC | -
r_1644: ADP transport | ADP [cytoplasm] => ADP [nucleus] | several | - | - | -
r_1645: ADP transport | ADP [cytoplasm] => ADP [endoplasmic reticulum] | several | - | - | -
r_1656: AMP transport | AMP [nucleus] => AMP [cytoplasm] | several | - | - | -
r_1660: ATP diffusion | ATP [cytoplasm] => ATP [nucleus] | several | - | - | -
r_1661: ATP transport | ATP [cytoplasm] => ATP [endoplasmic reticulum] | several | - | - | -
r_1664: bicarbonate formation | carbon dioxide + H2O => bicarbonate + H+ | mitochondrion | - | - | -
r_1664_REV: bicarbonate formation (reversible) | bicarbonate + H+ => carbon dioxide + H2O | mitochondrion | - | - | -
r_1665: bicarbonate formation | carbon dioxide + H2O => bicarbonate + H+ | nucleus | - | - | -
r_1665_REV: bicarbonate formation (reversible) | bicarbonate + H+ => carbon dioxide + H2O | nucleus | - | - | -
r_1669_REV: bicarbonate transport (reversible) | bicarbonate [nucleus] => bicarbonate [cytoplasm] | several | - | - | -
r_1669: bicarbonate transport | bicarbonate [cytoplasm] => bicarbonate [nucleus] | several | - | - | -
r_4247No1: ATP:L-threonyl,bicarbonate adenylyltransferase (No1) | ATP + bicarbonate + L-threonine + 1.3617e-06 prot_C5E451 => diphosphate + H2O + L-Threonylcarbamoyladenylate | cytoplasm | - | C5E451_ZYGRC | -
r_1667_REVNo1: bicarbonate formation (reversible) (No1) | bicarbonate + H+ + 1.382e-10 prot_C5DUZ9 => carbon dioxide + H2O | cytoplasm | - | C5DUZ9_ZYGRC | -
r_1668: bicarbonate formation | carbon dioxide + H2O => bicarbonate + H+ | extracellular | - | - | -
r_1668_REV: bicarbonate formation (reversible) | bicarbonate + H+ => carbon dioxide + H2O | extracellular | - | - | -
r_1685: chorismate pyruvate lyase | chorismate => 4-hydroxybenzoate + pyruvate | cytoplasm | - | - | -
r_1690: CMP nucleosidase | CMP + H2O => cytosine + ribose-5-phosphate | cytoplasm | - | - | -
r_1691: CO2 transport | carbon dioxide [cytoplasm] => carbon dioxide [endoplasmic reticulum] | several | - | - | -
r_1694: CO2 transport | carbon dioxide [nucleus] => carbon dioxide [cytoplasm] | several | - | - | -
r_1695: CO2 transport | carbon dioxide [cytoplasm] => carbon dioxide [peroxisome] | several | - | - | -
r_1696: CO2 transport | carbon dioxide [cytoplasm] => carbon dioxide [mitochondrion] | several | - | - | -
r_1697: CO2 transport | carbon dioxide [cytoplasm] => carbon dioxide [extracellular] | several | - | - | -
r_1698: coenzyme A transport | coenzyme A [cytoplasm] => coenzyme A [endoplasmic reticulum] | several | - | - | -
r_1699: coenzyme A transport | coenzyme A [cytoplasm] => coenzyme A [nucleus] | several | - | - | -
r_1700: coenzyme A transport | coenzyme A [peroxisome] => coenzyme A [cytoplasm] | several | - | - | -
r_1703: cytidylate kinase (CMP) | ATP + CMP => ADP + CDP | cytoplasm | - | - | -
r_1675: CDP transport | CDP [cytoplasm] => CDP [nucleus] | several | - | - | -
r_1675_REV: CDP transport (reversible) | CDP [nucleus] => CDP [cytoplasm] | several | - | - | -
r_3539: CDP transport, cytoplasm-ER membrane | CDP [cytoplasm] => CDP [endoplasmic reticulum membrane] | several | - | - | -
r_3539_REV: CDP transport, cytoplasm-ER membrane (reversible) | CDP [endoplasmic reticulum membrane] => CDP [cytoplasm] | several | - | - | -
r_1722: ATP deamination | ATP + H+ + H2O => ammonium + ITP | cytoplasm | - | - | -
r_1724: ADP deamination | ADP + H+ + H2O => ammonium + IDP | cytoplasm | - | - | -
r_1728: deoxyadenosine transport | 2'-deoxyadenosine [extracellular] => 2'-deoxyadenosine [cytoplasm] | several | - | - | -
r_1731: deoxycytidine transport | deoxycytidine [extracellular] => deoxycytidine [cytoplasm] | several | - | - | -
r_1732: deoxyguanosine transport | 2'-deoxyguanosine [extracellular] => 2'-deoxyguanosine [cytoplasm] | several | - | - | -
r_1733: deoxyinosine transport | 2'-deoxyinosine [extracellular] => 2'-deoxyinosine [cytoplasm] | several | - | - | -
r_1735: deoxyuridine transport | 2'-deoxyuridine [extracellular] => 2'-deoxyuridine [cytoplasm] | several | - | C5DPK5_ZYGRC or C5E141_ZYGRC | -
r_1734: deoxyuridine kinase (ATP:deoxyuridine) | 2'-deoxyuridine + ATP => ADP + dUMP + H+ | cytoplasm | - | - | -
r_1752: dUMP transport | dUMP [cytoplasm] => dUMP [nucleus] | several | - | - | -
r_1752_REV: dUMP transport (reversible) | dUMP [nucleus] => dUMP [cytoplasm] | several | - | - | -
r_1736: dephospho-CoA kinase | 3'-dephospho-CoA + ATP => ADP + coenzyme A + H+ | cytoplasm | - | - | -
r_1744: dihydroneopterin triphosphate pyrophosphatase | 7,8-dihydroneopterin 3'-triphosphate + H2O => 7,8-dihydroneopterin 3'-phosphate + diphosphate + H+ | cytoplasm | - | - | -
r_0348No1: dihydroneopterin monophosphate dephosphorylase (No1) | 7,8-dihydroneopterin 3'-phosphate + H2O + 7.2527e-08 prot_C5DQ05 => 7,8-dihydroneopterin + phosphate | cytoplasm | - | GET3 | -
r_1738: dhnpt transport | 7,8-dihydroneopterin [cytoplasm] => 7,8-dihydroneopterin [mitochondrion] | several | - | - | -
r_1738_REV: dhnpt transport (reversible) | 7,8-dihydroneopterin [mitochondrion] => 7,8-dihydroneopterin [cytoplasm] | several | - | - | -
r_1747: diphosphate transport | diphosphate [cytoplasm] => diphosphate [peroxisome] | several | - | - | -
r_1790: FMN adenylyltransferase | ATP + FMN + H+ => diphosphate + FAD | mitochondrion | - | C5DR37_ZYGRC | -
r_1794: formate transport | formate [mitochondrion] => formate [cytoplasm] | several | - | - | -
r_1795_REV: formate transport (reversible) | formate [cytoplasm] => formate [extracellular] | several | - | ZYRO0A01474g | -
r_1795: formate transport | formate [extracellular] => formate [cytoplasm] | several | - | ZYRO0A01474g | -
r_1797: fructose-1-phosphate kinase | ATP + D-fructose 1-phosphate => ADP + D-fructose 1,6-bisphosphate + H+ | cytoplasm | - | - | -
r_1801: GDP transport | GDP [Golgi] => GDP [cytoplasm] | several | - | - | -
r_1802: GDP transport | GDP [cytoplasm] => GDP [nucleus] | several | - | - | -
r_1823: guanosine transport | guanosine [extracellular] => guanosine [cytoplasm] | several | - | - | -
r_1821: guanosine kinase | ATP + guanosine => ADP + GMP + H+ | cytoplasm | - | - | -
r_1822: guanosine transport | guanosine [cytoplasm] => guanosine [mitochondrion] | several | - | - | -
r_1824: H+ diffusion | H+ [extracellular] => H+ [cytoplasm] | several | - | - | -
r_1825: H+ diffusion | H+ [cytoplasm] => H+ [endoplasmic reticulum] | several | - | - | -
r_1826: H+ diffusion | H+ [cytoplasm] => H+ [Golgi] | several | - | - | -
r_1827: H+ diffusion | H+ [cytoplasm] => H+ [lipid particle] | several | - | - | -
r_1829: H+ diffusion | H+ [cytoplasm] => H+ [nucleus] | several | - | - | -
r_1830: H+ diffusion | H+ [cytoplasm] => H+ [peroxisome] | several | - | - | -
r_1831: H+ diffusion | H+ [cytoplasm] => H+ [vacuole] | several | - | - | -
r_1839: hydrogen peroxide transport | hydrogen peroxide [cytoplasm] => hydrogen peroxide [nucleus] | several | - | - | -
r_1848: inosine transport | inosine [extracellular] => inosine [cytoplasm] | several | - | - | -
r_1850: insosine kinase | ATP + inosine => ADP + H+ + IMP | cytoplasm | - | - | -
r_1871: L-1-pyrroline-3-hydroxy-5-carboxylate spontaneous conversion to L-4-hydroxyglutamate semialdehyde | 1-pyrroline-3-hydroxy-5-carboxylic acid + H+ + H2O => L-4-hydroxyglutamic semialdehyde | mitochondrion | - | - | -
r_1872: L-2-amino-3-oxobutanoate decarboxylation (spontaneous) | H+ + L-2-amino-3-oxobutanoate => aminoacetone + carbon dioxide | cytoplasm | - | - | -
r_0200No1: Aminoacetone:oxygen oxidoreductase(deaminating)(flavin-containing) (No1) | aminoacetone + H2O + oxygen + 0.00019026 prot_C5DQQ2 => ammonium + hydrogen peroxide + methylglyoxal | cytoplasm | - | ZYRO0B02112g | -
r_1882: L-carnitine transport | (R)-carnitine [mitochondrion] => (R)-carnitine [cytoplasm] | several | - | C5E416_ZYGRC | -
r_1898: L-isoleucine transport | L-isoleucine [mitochondrion] => L-isoleucine [cytoplasm] | several | - | - | -
r_1203: L-isoleucine transport | H+ [vacuole] + L-isoleucine [cytoplasm] => H+ [cytoplasm] + L-isoleucine [vacuole] | several | - | C5DRP1_ZYGRC | -
r_1205_REV: L-isoleucine transport (reversible) | H+ [cytoplasm] + L-isoleucine [cytoplasm] => H+ [extracellular] + L-isoleucine [extracellular] | several | - | C5DZ15_ZYGRC or Zygosaccharomyces_rouxii@Seq_2389 or ZYRO0G12342g or ZYRO0D17952g or C5DV44_ZYGRC | -
r_1205: L-isoleucine transport | H+ [extracellular] + L-isoleucine [extracellular] => H+ [cytoplasm] + L-isoleucine [cytoplasm] | several | - | C5DZ15_ZYGRC or Zygosaccharomyces_rouxii@Seq_2389 or ZYRO0G12342g or ZYRO0D17952g or C5DV44_ZYGRC | -
r_1964: NADPH transport | NADPH [cytoplasm] => NADPH [endoplasmic reticulum] | several | - | - | -
r_1965: NH3 transport | ammonium [cytoplasm] => ammonium [mitochondrion] | several | - | - | -
r_1972: NMN transport | NMN [extracellular] => NMN [cytoplasm] | several | - | - | -
r_1970: NMN transport | NMN [cytoplasm] => NMN [nucleus] | several | - | - | -
r_1970_REV: NMN transport (reversible) | NMN [nucleus] => NMN [cytoplasm] | several | - | - | -
r_1971: NMN transport | NMN [cytoplasm] => NMN [peroxisome] | several | - | - | -
r_1971_REV: NMN transport (reversible) | NMN [peroxisome] => NMN [cytoplasm] | several | - | - | -
r_1977: O2 transport | oxygen [cytoplasm] => oxygen [endoplasmic reticulum] | several | - | - | -
r_1978: O2 transport | oxygen [cytoplasm] => oxygen [mitochondrion] | several | - | - | -
r_1979: O2 transport | oxygen [extracellular] => oxygen [cytoplasm] | several | - | - | -
r_1980: O2 transport | oxygen [cytoplasm] => oxygen [peroxisome] | several | - | - | -
r_1990: oxidized glutathione uniport | glutathione disulfide [extracellular] => glutathione disulfide [cytoplasm] | several | - | C5DWW5_ZYGRC | -
r_2008: phosphate transport | phosphate [cytoplasm] => phosphate [vacuole] | several | - | C5DVS3_ZYGRC or C5DUM3_ZYGRC | -
r_2032: pyrophosphate transport | diphosphate [cytoplasm] => diphosphate [mitochondrion] | several | - | - | -
r_2039: riboflavin transport | riboflavin [cytoplasm] => riboflavin [mitochondrion] | several | - | - | -
r_2041: ribose transporter | D-ribose [extracellular] => D-ribose [cytoplasm] | several | - | ZYRO0G00286g or ZYRO0A06688g or ZYRO0D13310g | -
r_2069: thiamine-phosphate kinase | ATP + TMP => ADP + TDP | cytoplasm | - | - | -
r_2095: water diffusion | H2O [cytoplasm] => H2O [Golgi] | several | - | - | -
r_2096: water diffusion | H2O [cytoplasm] => H2O [mitochondrion] | several | - | - | -
r_2097: water diffusion | H2O [cytoplasm] => H2O [nucleus] | several | - | - | -
r_2098: water diffusion | H2O [cytoplasm] => H2O [peroxisome] | several | - | - | -
r_2099: water diffusion | H2O [cytoplasm] => H2O [vacuole] | several | - | - | -
r_2103: xanthosine transport | xanthosine [extracellular] => xanthosine [cytoplasm] | several | - | - | -
r_2125: coenzyme A: cytoplasm to LP | coenzyme A [cytoplasm] => coenzyme A [lipid particle] | several | - | - | -
r_2129: proton leak | H+ [cytoplasm] => H+ [mitochondrion] | several | - | - | -
r_3525: H+ transport, cytoplasm-ER membrane | H+ [cytoplasm] => H+ [endoplasmic reticulum membrane] | several | - | - | -
r_3527: CO2 transport, cytoplasm-ER membrane | carbon dioxide [cytoplasm] => carbon dioxide [endoplasmic reticulum membrane] | several | - | - | -
r_3528: coenzyme A transport, cytoplasm-ER membrane | coenzyme A [cytoplasm] => coenzyme A [endoplasmic reticulum membrane] | several | - | - | -
r_3529: NADPH transport, cytoplasm-ER membrane | NADPH [cytoplasm] => NADPH [endoplasmic reticulum membrane] | several | - | - | -
r_3531: O2 transport, cytoplasm-ER membrane | oxygen [cytoplasm] => oxygen [endoplasmic reticulum membrane] | several | - | - | -
r_3532: NADH transport, cytoplasm-ER membrane | NADH [cytoplasm] => NADH [endoplasmic reticulum membrane] | several | - | - | -
r_3533: NAD transport, cytoplasm-ER membrane | NAD [cytoplasm] => NAD [endoplasmic reticulum membrane] | several | - | - | -
r_3536: diphosphate transport, cytoplasm-ER membrane | diphosphate [cytoplasm] => diphosphate [endoplasmic reticulum membrane] | several | - | - | -
r_3537: phosphate transport, cytoplasm-ER membrane | phosphate [cytoplasm] => phosphate [endoplasmic reticulum membrane] | several | - | - | -
r_3540: CMP transport, cytoplasm-ER membrane | CMP [cytoplasm] => CMP [endoplasmic reticulum membrane] | several | - | - | -
r_3543: ATP transport, cytoplasm-ER membrane | ATP [cytoplasm] => ATP [endoplasmic reticulum membrane] | several | - | - | -
r_3544: AMP transport, cytoplasm-ER membrane | AMP [cytoplasm] => AMP [endoplasmic reticulum membrane] | several | - | - | -
r_3583: NADPH transport, cytoplasm-lipid particle | NADPH [cytoplasm] => NADPH [lipid particle] | several | - | - | -
r_3585: ATP transport, cytoplasm-lipid particle | ATP [cytoplasm] => ATP [lipid particle] | several | - | - | -
r_3586: AMP transport, cytoplasm-lipid particle | AMP [cytoplasm] => AMP [lipid particle] | several | - | - | -
r_3587: diphosphate transport, cytoplasm-lipid particle | diphosphate [cytoplasm] => diphosphate [lipid particle] | several | - | - | -
r_3596: H2O transport, cytoplasm-lipid particle | H2O [cytoplasm] => H2O [lipid particle] | several | - | - | -
r_3601: ATP transport, cytoplasm-cell envelope | ATP [cytoplasm] => ATP [cell envelope] | several | - | - | -
r_3602: ADP transport, cytoplasm-cell envelope | ADP [cytoplasm] => ADP [cell envelope] | several | - | - | -
r_3603: H+ transport, cytoplasm-cell envelope | H+ [cytoplasm] => H+ [cell envelope] | several | - | - | -
r_3605: phosphate transport, cytoplasm-cell envelope | phosphate [cytoplasm] => phosphate [cell envelope] | several | - | C5DVS3_ZYGRC or C5DP70_ZYGRC or C5DUM3_ZYGRC | -
r_3648: H2O transport, cytoplasm-vacuolar membrane | H2O [cytoplasm] => H2O [vacuolar membrane] | several | - | - | -
r_3649: phosphate transport, cytoplasm-vacuolar membrane | phosphate [cytoplasm] => phosphate [vacuolar membrane] | several | - | C5DVS3_ZYGRC or C5DUM3_ZYGRC | -
r_3650: H+ transport, cytoplasm-vacuolar membrane | H+ [cytoplasm] => H+ [vacuolar membrane] | several | - | - | -
r_3651: ATP transport, cytoplasm-vacuolar membrane | ATP [cytoplasm] => ATP [vacuolar membrane] | several | - | - | -
r_3652: ADP transport, cytoplasm-vacuolar membrane | ADP [cytoplasm] => ADP [vacuolar membrane] | several | - | - | -
r_3653: carbon dioxide transport, cytoplasm-vacuolar membrane | carbon dioxide [cytoplasm] => carbon dioxide [vacuolar membrane] | several | - | - | -
r_3662: H2O transport, cytoplasm-Golgi membrane | H2O [cytoplasm] => H2O [Golgi membrane] | several | - | - | -
r_3663: phosphate transport, cytoplasm-Golgi membrane | phosphate [cytoplasm] => phosphate [Golgi membrane] | several | - | - | -
r_3664: H+ transport, cytoplasm-Golgi membrane | H+ [cytoplasm] => H+ [Golgi membrane] | several | - | - | -